Organism: Yoonia maritima. Proteins placed by automatic annotation (unreviewed entries).

Sub-pathway: 5-phospho-alpha-D-ribose 1-diphosphate from D-ribose 5-phosphate (route I)
Step 1 of 1: ribose-phosphate diphosphokinase (EC 2.7.6.1). Genes: prs (CLV80_11089, A0A2T0VWJ1)
  D-ribose 5-phosphate + ATP = 5-phospho-alpha-D-ribose 1-diphosphate + AMP + H(+) [RHEA:15609]

Sub-pathway: 5-phospho-alpha-D-ribose 1-diphosphate from D-ribose 5-phosphate (route II)
Step 3 of 3: ribose 1,5-bisphosphate phosphokinase (EC 2.7.4.23). Genes: phnN (CLV80_10680, A0A2T0VYE1)
  alpha-D-ribose 1,5-bisphosphate + ATP = 5-phospho-alpha-D-ribose 1-diphosphate + ADP [RHEA:20109]

Not placed at a step:
Member: phosphopentomutase (EC 5.4.2.7). Genes: deoB (CLV80_104194, A0A2T0W0E2)
  2-deoxy-alpha-D-ribose 1-phosphate = 2-deoxy-D-ribose 5-phosphate [RHEA:27658]
  alpha-D-ribose 1-phosphate = D-ribose 5-phosphate [RHEA:18793]

Pathway: 5-phospho-alpha-D-ribose 1-diphosphate biosynthesis (metabolic intermediate biosynthesis) in Yoonia maritima.
